# Fluorobenzoate degradation - Shewanella frigidimarina
KEGG pathway sfr00364
Organism: Shewanella frigidimarina (Prokaryotes > Bacteria > other Gammaproteobacteria > Shewanella)
Derived from the reference map by orthology, which does not show that the pathway is active here.
Class: Metabolism > Xenobiotics biodegradation and metabolism

Reactions:
- 5-Fluoromuconolactone => 2-Maleylacetate. 5-Fluoromuconolactone + H2O <=> 2-Maleylacetate + Hydrofluoric acid (R08120, EC 3.1.1.45). Catalysed by carboxymethylenebutenolidase: Sfri_0519.
- 4-Fluoromuconolactone => 2-Maleylacetate. 4-Fluoromuconolactone + H2O <=> 2-Maleylacetate + Hydrofluoric acid (R08121, EC 3.1.1.45). Catalysed by carboxymethylenebutenolidase: Sfri_0519.

Compounds on the reference map, across all species:
Catechol; 2-Maleylacetate; 2-Chlorobenzoate; 2-Fluorobenzoate; 3-Fluorobenzoate; 4-Chlorobenzoate; 4-Fluorobenzoate; 4-Fluorobenzoyl-CoA; 4-Hydroxybenzoyl-CoA; 3,5-Dibromo-4-hydroxybenzoate; Bromoxynil; 4-Chlorobenzoyl-CoA; 2,4-Dichlorobenzoate; 2,4-Dichlorobenzoyl-CoA; Fluorobenzene; 3,5-Dibromo-4-hydroxybenzamide; 2,6-Dibromophenol; 2,6-Dibromohydroquinone; 2-Bromomaleylacetate; 3-Fluorocatechol; 4-Fluorocatechol; 3-Fluoro-cis,cis-muconate; 2-Fluoro-cis,cis-muconate; 4-Fluoromuconolactone; 5-Fluoromuconolactone; 3-Fluorocyclohexadiene-cis,cis-1,2-diol-1-carboxylate; 5-Fluorocyclohexadiene-cis,cis-1,2-diol-1-carboxylate; 4-Fluorocyclohexadiene-cis,cis-1,2-diol-1-carboxylate; 6-Fluorocyclohexadiene-cis,cis-1,2-diol-1-carboxylate; 2-Fluorocyclohexadiene-cis,cis-1,2-diol-1-carboxylate; 4-Fluorocyclohexadiene-cis,cis-1,2-diol; 1-Fluorocyclohexadiene-cis,cis-1,2-diol

Related pathways:
- Benzoate degradation
